Organism: Marchantia polymorpha
Source: MapMan bin assignment (MapMan store resource 538)

Genes assigned to this bin (1):
- mapoly0099s0027

MapMan bin: Cell division > plastid division > plastidic peptidoglycan system > UDP-N-acetylmuramic acid pentapeptide formation > enzyme MurD
Identifier: 13.5.5.2.2
Parent bin: Cell division > plastid division > plastidic peptidoglycan system > UDP-N-acetylmuramic acid pentapeptide formation
